MapMan bin: DNA damage response > photoreactivation > class II photolyase (PHR1)
Species: Secale cereale
Database: MapMan bin assignment (PLAZA 5.0)
Identifier: 14.9.2
Parent bin: DNA damage response > photoreactivation

Genes assigned to this bin (1):
- GWHGASIY039041
